Organism: Rattus norvegicus (translated from human by orthology)

Regulation collected from pathway and interaction resources:
A6JNT8 regulates transcription of [this gene product] [PAZAR; PMID 19505939]
Binding partners, no direction known: Slc39a1 [HPRD, SPIKE; PMID 16169070, 17145710]

Target: Plekhm2
Identifier: D4A932